Organism: Setaria viridis

Inferred computationally, by protein orthology, from the curated rice pathway; names of forms and residue numbers follow that pathway's proteins.

Steps (the source gives no order; links and order are inferred where one step's product is used by another):

Step 1: (1->4)-beta-D-glucan + UDP-xyl -> GXGG xyloglucan + UDP
Inputs: (1->4)-beta-D-glucan + UDP-Xyl
Outputs: GXGG xyloglucan + UDP
Takes place in: Golgi lumen
Where:
  UDP-Xyl = UDP-alpha-D-xylose(2-)
  GXGG xyloglucan = GXGG xylogulcan
Leads to: step 2

Step 2: UDP-xyl + GXGG xyloglucan -> XXXG xyloglucan + UDP
Inputs: 2 UDP-Xyl + GXGG xyloglucan
Outputs: XXXG xyloglucan + 2 H+ + 2 UDP
Takes place in: Golgi lumen
Catalyst: Xyloglucan Xylosyl transferase, xyloglucan 6-xylosyltransferase activity (EC 2.4.2.39)
Where:
  XXXG xyloglucan = XXXG xylogulcan
  Xyloglucan Xylosyl transferase = any of LOC117844220, Homologues of Xyloglucan Xylosyl transferase (LOC_Os11g34390), Homologues of Xyloglucan Xylosyl transferase (LOC_Os12g05380), LOC117858255, LOC117840429, Homologues of Xyloglucan xylosyl transferase (LOC_Os03g19330)
  Homologues of Xyloglucan Xylosyl transferase (LOC_Os11g34390) = any of LOC117833780, LOC117866516, LOC117866933, LOC117866938, LOC117866936
  Homologues of Xyloglucan Xylosyl transferase (LOC_Os12g05380) = any of LOC117862439, LOC117866435
  Homologues of Xyloglucan xylosyl transferase (LOC_Os03g19330) = any of LOC117835742, LOC117836213
Leads to: step 3

Step 3: XXXG xyloglucan + UDP-Gal -> XXLG xyloglucan + UDP
Inputs: XXXG xyloglucan + UDP-Gal
Outputs: XXLG xyloglucan + UDP
Takes place in: Golgi lumen
Catalyst: LOC117839364, hexosyltransferase activity (EC 2.4.1)
Where:
  UDP-Gal = UDP-alpha-D-galactose(2-)
  XXLG xyloglucan = XXLG xylogulcan

Step 4: XLLG xyloglucan + GDP-fuc -> XLFG xyloglucan + GDP
Inputs: XLLG xyloglucan + GDP-Fuc
Outputs: XLFG xyloglucan + GDP + H+
Takes place in: Golgi lumen
Catalyst: alpha-1,2-fucosyltransferase, 3-galactosyl-N-acetylglucosaminide 4-alpha-L-fucosyltransferase activity (EC 2.4.1.65)
Where:
  XLLG xyloglucan = XLLG xylogulcan
  GDP-Fuc = GDP-beta-L-fucose(2-)
  XLFG xyloglucan = XLFG xylogulcan
  alpha-1,2-fucosyltransferase = any of LOC117844679, LOC117839247, LOC117839364, LOC117853325, LOC117853309, Homologues of alpha-1,2-fucosyltransferase (LOC_Os08g24750), LOC117843366
  Homologues of alpha-1,2-fucosyltransferase (LOC_Os08g24750) = any of LOC117843130, LOC117846063

Members (20): LOC117833780, LOC117835742, LOC117836213, LOC117839247, LOC117839364, LOC117840429, LOC117843130, LOC117843366, LOC117844220, LOC117844679, LOC117846063, LOC117853309, LOC117853325, LOC117858255, LOC117862439, LOC117866435, LOC117866516, LOC117866933, LOC117866936, LOC117866938

Name of the pathway: Xyloglucan biosynthesis
Plant Reactome R-SVI-5655101; GO: xyloglucan biosynthetic process (GO:0009969)

Part of: Carbohydrate metabolism